A KEGG organism pathway
Organism: Hyalella azteca (Eukaryotes > Animals > other Arthropods > Crustaceans)
Genes are placed on KEGG's reference pathway by orthology. The organism may not use every step.

Genes
  Roc1a (108678153): RING-box protein 1A [K03868; EC 2.3.2.32]
  Cul4 (108671393): cullin-4A [K10609]
  pic (108674572): DNA damage-binding protein 1 [K10610]
  108665243: DNA repair protein complementing XP-C cells [K10838]
  108675987: DNA repair protein RAD4 [K10838]
  108666945: UV excision repair protein RAD23 homolog [K10839]
  108683449: caltractin [K10840]
  108677837: uncharacterized protein LOC108677837 [K10570]
  108671490: DNA excision repair protein ERCC-6-like [K10841]
  108677528: UV-stimulated scaffold protein A-like [K23720]
  RpII215 (108665593): DNA-directed RNA polymerase II subunit RPB1 isoform X1 [K03006; EC 2.7.7.6]
  RpII140 (108675170): DNA-directed RNA polymerase II subunit RPB2 [K03010; EC 2.7.7.6]
  RpII33 (108669675): DNA-directed RNA polymerase II subunit RPB3 [K03011]
  Polr2D (108668107): DNA-directed RNA polymerase II subunit Rpb4 [K03012]
  Rpb5 (108671137): DNA-directed RNA polymerases I, II, and III subunit RPABC1 [K03013]
  RpII18 (108670081): DNA-directed RNA polymerases I, II, and III subunit RPABC2 [K03014]
  Rpb7 (108669332): DNA-directed RNA polymerase II subunit RPB7 [K03015]
  Rpb8 (108681301): DNA-directed RNA polymerases I, II, and III subunit RPABC3 [K03016]
  RpII15 (108677265): DNA-directed RNA polymerase II subunit RPB9 [K03017]
  Rpb11 (108670874): DNA-directed RNA polymerase II subunit RPB11 [K03008]
  Polr2M (108682910): DNA-directed RNA polymerase II subunit GRINL1A-like [K21987]
  Cdk7 (108665861): cyclin-dependent kinase 7-like [K02202; EC 2.7.11.22, 2.7.11.23]
  Mat1 (108680140): CDK-activating kinase assembly factor MAT1 [K10842]
  CycH (108672038): cyclin-H [K06634]
  hay (108666253): general transcription and DNA repair factor IIH helicase subunit XPB [K10843; EC 5.6.2.4]
  Xpd (108677108): LOW QUALITY PROTEIN: general transcription and DNA repair factor IIH helicase subunit XPD-like [K10844; EC 5.6.2.3]
  Tfb1 (108664282): general transcription factor IIH subunit 1-like [K03141]
  Ssl1 (108678131): general transcription factor IIH subunit 2 [K03142]
  Tfb4 (108669601): general transcription factor IIH subunit 3 [K03143]
  Xpac (108675877): DNA repair protein complementing XP-A cells homolog [K10847]
  RpA-70 (108677947): replication protein [K07466]
  RPA2 (108667948): replication protein [K10739]
  108673178: uncharacterized protein LOC108673178 [K10740]
  108668390: DNA repair endonuclease XPF [K10848; EC 3.1.-.-]
  Ercc1 (108669845): DNA excision repair protein ERCC-1 [K10849]
  PolD1 (108672439): LOW QUALITY PROTEIN: DNA polymerase delta catalytic subunit-like [K02327; EC 2.7.7.7]
  108680349: DNA polymerase delta catalytic subunit-like [K02327; EC 2.7.7.7]
  PolD2 (108667182): DNA polymerase delta subunit 2-like [K02328]
  108667966: DNA polymerase delta subunit 3 [K03504]
  DNApol-epsilon255 (108667223): DNA polymerase epsilon catalytic subunit [K02324; EC 2.7.7.7]
  DNApol-epsilon58 (108667773): DNA polymerase epsilon subunit 2 [K02325; EC 2.7.7.7]
  Chrac-14 (108679146): DNA polymerase epsilon subunit 3 [K02326; EC 2.7.7.7]
  108680877: DNA polymerase epsilon subunit 4 [K03506; EC 2.7.7.7]
  PCNA (108674223): proliferating cell nuclear antigen [K04802]
  Gnf1 (108681245): replication factor [K10754]

Name of this pathway: Nucleotide excision repair - Hyalella azteca
KEGG pathway hazt03420
Class: Genetic Information Processing > Replication and repair

Nucleotide excision repair (NER) is a mechanism to recognize and repair bulky DNA damage caused by compounds, environmental carcinogens, and exposure to UV-light. In humans hereditary defects in the NER pathway are linked to at least three diseases: xeroderma pigmentosum (XP), Cockayne syndrome (CS), and trichothiodystrophy (TTD). The repair of damaged DNA involves at least 30 polypeptides within two different sub-pathways of NER known as transcription-coupled repair (TCR-NER) and global genome repair (GGR-NER). TCR refers to the expedited repair of lesions located in the actively transcribed strand of genes by RNA polymerase II (RNAP II). In GGR-NER the first step of damage recognition involves XPC-hHR23B complex together with XPE complex (in prokaryotes, uvrAB complex). The following steps of GGR-NER and TCR-NER are similar.
